Clusters of the STRING functional association network
Organism: Vibrio mimicus
Each line gives the genes, then the name.

VM_07180, ugpC, ugpE, VM_07195, VM_07200 -> Mixed, incl. ABC transporter, maltose/maltodextrin import, MalK-like, and Organophosphate ester transmembrane transporter activity
VM_18395, VM_18400, malK, VM_19960, malF, malG -> Maltose transmembrane transporter activity, and Disaccharide binding
VM_03325, VM_03500, nhaC, VM_04915, VM_06050, VM_06055, VM_06060, VM_06640, VM_06660, VM_06665, VM_07035, VM_07690, VM_09010, VM_09210, VM_10125, VM_10775, VM_10780, VM_10810, VM_11295, VM_11300, VM_11315, VM_11740, VM_11745, VM_11750, brnQ, VM_13215, VM_13220, VM_13245, VM_13585, VM_14230, cadB, VM_14240, VM_15665, clcA, VM_15795, VM_16585, VM_17180, VM_17185, VM_17190, VM_17615, VM_17815, tnaA, VM_17970, VM_18570, VM_18575, VM_18580, VM_18585, VM_18735, gltS, sstT, potE, VM_20385, VM_20555, VM_20560 -> Mixed, incl. Secondary active transmembrane transporter activity, and Amino acid permease
VM_06050, VM_06055, VM_06060, VM_06640, VM_06660, VM_06665, VM_07035, VM_10775, VM_10780, VM_13215, VM_13220, VM_13245, VM_13585, VM_14230, cadB, VM_14240, VM_15665, clcA, VM_15795, VM_16585, VM_17180, VM_17185, VM_17190, tnaA, VM_17970, VM_18570, VM_18575, VM_18580, VM_18585, potE, VM_20385, VM_20555, VM_20560 -> Mixed, incl. Amino acid permease, and Tryptophan/tyrosine permease family
VM_06050, VM_06055, VM_06060, VM_07035, VM_10775, VM_10780, VM_13215, VM_13220, VM_13245, VM_13585, VM_14230, cadB, VM_14240, VM_15665, clcA, VM_15795, VM_16585, VM_18570, VM_18575, VM_18580, VM_18585, potE, VM_20385, VM_20555, VM_20560 -> Mixed, incl. Amino acid permease, and Response to oxygen levels
VM_06050, VM_06055, VM_06060, VM_07035, VM_10775, VM_10780, VM_13215, VM_13220, VM_15795, VM_16585, VM_18570, VM_18575, VM_18580, VM_18585, potE, VM_20555, VM_20560 -> Mixed, incl. Response to oxygen levels, and Succinate transport
VM_06050, VM_06055, VM_06060, VM_07035, VM_10775, VM_10780, VM_13215, VM_13220, VM_15795, VM_16585 -> Mixed, incl. Response to oxygen levels, and Succinate transport
VM_07035, VM_13215, VM_13220, VM_15795, VM_16585 -> Succinate transport, and C4-dicarboxylate anaerobic carrier
VM_18570, VM_18575, VM_18580, VM_18585, potE -> Mixed, incl. YheO-like, and RidA family
VM_13245, VM_14230, cadB, VM_14240, VM_20385 -> Amino acid permease, and Orn/Lys/Arg decarboxylase, N-terminal
VM_06640, VM_06660, VM_06665, tnaA, VM_17970 -> Tryptophan/tyrosine permease family, and Tryptophanase activity
VM_03325, VM_03500, nhaC, VM_04915, VM_07690, VM_09010, VM_09210, VM_10125, VM_10810, VM_11740, VM_11745, VM_11750, brnQ, VM_17615, VM_17815, VM_18735, gltS, sstT -> Mixed, incl. Na+/H+ antiporter, NhaC-like, C-terminal, and Symport
VM_03500, VM_04915, VM_07690, VM_09210, VM_10125, VM_10810, VM_17615, VM_18735 -> Na+/H+ antiporter, NhaC-like, C-terminal, and Sodium:neurotransmitter symporter
ychF, pth, prfA, prmC, VM_04060, VM_04065 -> Mixed, incl. RF-1 domain, and Methyltransferase HemK-like
VM_03325, nhaC, VM_09010, brnQ, VM_17815, gltS, sstT -> Amino-acid transport, and Na+/H+ antiporter family
VM_01625, VM_01630, fur, VM_04530, znuC, VM_04540, VM_04550, VM_04555, VM_04560, VM_04565, VM_08465, fur-2, VM_13700 -> Mixed, incl. Ferric-uptake regulator, and Zinc ion transport
VM_01630, fur, VM_04530, znuC, VM_04540, VM_08465, fur-2, VM_13700 -> Mixed, incl. Ferric-uptake regulator, and Zinc ion transport
VM_01170, VM_01935, VM_02525, VM_02530, VM_03090, VM_03155, VM_03160, VM_03300, VM_04195, VM_04200, dapE, VM_04210, VM_04215, VM_08755, VM_08920, VM_08925, VM_09100, VM_09105, VM_09115, VM_09120, VM_09125, VM_09130, VM_09135, rdgC, VM_11580, VM_11590, rimI, VM_11905, VM_11910, VM_11920, VM_11925, VM_13000, sprT, VM_13015, VM_13030, VM_13035, yccS, VM_16930, VM_16935, VM_16940, VM_19620, VM_19625 -> Mostly uncharacterized, incl. Peptidase U32, and GNAT domain
VM_02525, VM_02530, VM_03090, VM_03155, VM_03160, VM_03300, VM_04195, VM_04200, dapE, VM_04210, VM_04215, VM_08755, rdgC, VM_11580, VM_11590, rimI, VM_11905, VM_11910, VM_11920, VM_11925, VM_13000, sprT, VM_13015, VM_13030, VM_13035, VM_19620, VM_19625 -> Mixed, incl. Peptidase U32, and GNAT domain
VM_03090, VM_03300, rdgC, VM_11580, VM_11590, rimI, VM_11905, VM_11910, VM_11920, VM_11925, VM_13000, sprT, VM_13015, VM_13030, VM_13035 -> Mixed, incl. Peptidase U32, and RNA capping
VM_03300, rimI, VM_11905, VM_11910, VM_11920, VM_11925 -> Mixed, incl. Peptidase U32, and SCP2 sterol-binding domain
VM_13000, sprT, VM_13015, VM_13030, VM_13035 -> Mixed, incl. RNA capping, and DNA catabolic process
VM_02525, VM_02530, VM_03155, VM_03160, VM_04195, VM_04200, dapE, VM_04210, VM_04215, VM_08755, VM_19620, VM_19625 -> Mostly uncharacterized, incl. ArsC family, and Oxoglutarate/iron-dependent dioxygenase
VM_03155, VM_04195, VM_04200, dapE, VM_04210, VM_04215 -> Mixed, incl. ArsC family, and Hedgehog signalling/DD-peptidase zinc-binding domain superfamily
VM_02525, VM_02530, VM_08755, VM_19620, VM_19625 -> Mixed, incl. Oxoglutarate/iron-dependent dioxygenase, and Acid phosphatase homologues
VM_01170, VM_01935, VM_08920, VM_08925, VM_09100, VM_09105, VM_09115, VM_09120, VM_09125, VM_09130, VM_09135, yccS, VM_16930, VM_16935, VM_16940 -> Mostly uncharacterized, incl. Inner membrane protein YejM, and Fusaric acid resistance protein-like
VM_01170, VM_01935, VM_09100, yccS, VM_16930, VM_16935, VM_16940 -> Mixed, incl. Inner membrane protein YejM, and Fusaric acid resistance protein-like
VM_00035, hslO, VM_00875, VM_01490, hslV, hslU, groES, groL, tsaB, clpP, clpX, lon, VM_07020, VM_07890, VM_07975, VM_08890, trxB, VM_09140, clpS, htpG, VM_10250, VM_10540, dnaJ, dnaK, grpE, VM_11515, clpB, VM_12000, hflB, rlmE, VM_12025, tsaD, hflC, hflK, hflX, miaA, VM_13850, VM_13855, VM_14115, VM_17070, VM_17255 -> Mixed, incl. Protein folding, and ATPase, AAA-type, core
VM_06910, VM_07950, VM_07955, VM_08860, VM_08865, VM_08880, VM_08885, VM_08895, VM_17295, VM_17300, VM_17305 -> Mixed, incl. Trypsin-like serine protease, and Exonuclease
VM_06910, VM_07950, VM_07955, VM_17295, VM_17300, VM_17305 -> Mixed, incl. Exonuclease, and Trypsin-like serine protease
VM_00035, hslO, VM_00875, VM_01490, hslV, hslU, groES, groL, clpP, clpX, lon, VM_07020, VM_07890, VM_07975, VM_08890, trxB, VM_09140, clpS, htpG, VM_10250, VM_10540, dnaJ, dnaK, grpE, VM_11515, clpB, VM_14115, VM_17070, VM_17255 -> Mixed, incl. Protein folding, and Thioredoxin domain
VM_08860, VM_08865, VM_08880, VM_08885, VM_08895 -> Mixed, incl. GlyGly-CTERM domain, and Outer membrane protein, bacterial
VM_01840, VM_02800, nhaB, VM_06230, VM_06235, VM_06240, VM_06645, VM_06650, VM_06655, VM_06740, VM_06745, VM_06800, VM_06805, VM_06810, VM_06815, nhaA, VM_06825, VM_06850, VM_06915, VM_06920, VM_06925, VM_06930, VM_06935, macB, VM_07120, VM_07125, VM_07130, VM_07135, VM_10545, VM_10550, VM_11800, VM_12055, VM_12060, VM_12070, VM_12235, VM_12240, VM_14700, VM_14705, VM_16445, VM_16450, VM_16455, VM_16460, VM_16465, VM_16470, VM_16475, VM_16480, VM_16895, VM_17350, VM_17355, VM_17360, VM_17365, VM_17370, VM_17375, VM_17950, VM_18565, VM_20530 -> Mixed, incl. Efflux pump complex, and Multidrug efflux transporter AcrB TolC docking domain, DN/DC subdomains
VM_01840, VM_02800, VM_06230, VM_06235, VM_06240, VM_06645, VM_06650, VM_06655, VM_06740, VM_06745, VM_06850, VM_06915, VM_06920, VM_06925, VM_06930, VM_06935, macB, VM_07120, VM_07125, VM_07130, VM_07135, VM_10545, VM_10550, VM_12055, VM_12060, VM_12070, VM_12235, VM_12240, VM_14700, VM_14705, VM_16445, VM_16450, VM_16455, VM_16460, VM_16465, VM_16470, VM_16475, VM_16480, VM_17350, VM_17355, VM_17360, VM_17365, VM_17370, VM_17375, VM_18565, VM_20530 -> Mixed, incl. Efflux pump complex, and Multidrug efflux transporter AcrB TolC docking domain, DN/DC subdomains
VM_02800, VM_06230, VM_06235, VM_06240, VM_06645, VM_06650, VM_06655, VM_06740, VM_06745, VM_06850, VM_06915, VM_06920, VM_06925, VM_06930, VM_06935, macB, VM_07120, VM_07125, VM_07130, VM_07135, VM_10545, VM_10550, VM_12055, VM_12060, VM_12070, VM_12235, VM_12240, VM_14700, VM_14705, VM_17350, VM_17355, VM_17360, VM_17365, VM_17370, VM_17375, VM_20530 -> Mixed, incl. Efflux pump complex, and Multidrug efflux transporter AcrB TolC docking domain, DN/DC subdomains
VM_02800, VM_06230, VM_06235, VM_06240, VM_06740, VM_06745, VM_06850, macB, VM_07120, VM_07125, VM_07130, VM_07135, VM_10545, VM_10550, VM_12055, VM_12060, VM_12070, VM_14700, VM_14705, VM_17350, VM_17355, VM_17360, VM_17365, VM_17370, VM_17375, VM_20530 -> Mixed, incl. RND efflux pump, membrane fusion protein, and Multidrug efflux transporter AcrB TolC docking domain, DN/DC subdomains
VM_02800, VM_06230, VM_06235, VM_06240, VM_06740, VM_06745, VM_06850, macB, VM_07120, VM_07125, VM_07130, VM_07135, VM_10545, VM_10550, VM_12055, VM_12060, VM_12070, VM_14700, VM_14705, VM_20530 -> Efflux pump complex, and Multidrug efflux transporter AcrB TolC docking domain, DN/DC subdomains
VM_02800, VM_06740, VM_06745, VM_06850, macB, VM_07120, VM_07125, VM_07130, VM_07135, VM_10545, VM_10550, VM_14700, VM_14705, VM_20530 -> Mixed, incl. Efflux pump complex, and MMPL family
VM_02800, VM_06740, VM_10550, VM_14700, VM_14705 -> Efflux pump complex, and MMPL family
VM_00035, hslV, hslU, groES, groL, clpP, clpX, lon, VM_07890, VM_07975, VM_08890, VM_09140, clpS, htpG, dnaJ, dnaK, grpE, clpB, VM_17255 -> Protein folding chaperone, and Stress response
